Thiamine diphosphate biosynthesis in Hominimerdicola alba 8

Class: Cofactor biosynthesis. Proteins placed by automatic annotation (unreviewed entries).

Sub-pathway: thiamine phosphate from 4-amino-2-methyl-5-diphosphomethylpyrimidine and 4-methyl-5-(2-phosphoethyl)-thiazole
Step 1 of 1: thiamine phosphate synthase (EC 2.5.1.3). Genes: thiE (CUS_6956, E9SHX8)
  4-methyl-5-(2-phosphooxyethyl)-thiazole + 4-amino-2-methyl-5-(diphosphooxymethyl)pyrimidine + H(+) = thiamine phosphate + diphosphate [RHEA:22328]
  2-[(2R,5Z)-2-carboxy-4-methylthiazol-5(2H)-ylidene]ethyl phosphate + 4-amino-2-methyl-5-(diphosphooxymethyl)pyrimidine + 2 H(+) = thiamine phosphate + CO2 + diphosphate [RHEA:47844]
  2-(2-carboxy-4-methylthiazol-5-yl)ethyl phosphate + 4-amino-2-methyl-5-(diphosphooxymethyl)pyrimidine + 2 H(+) = thiamine phosphate + CO2 + diphosphate [RHEA:47848]

Not placed at a step:
Member: tRNA uracil 4-sulfurtransferase (EC 2.8.1.4). Genes: thiI (CUS_6255, E9S9E2)
  [ThiI sulfur-carrier protein]-S-sulfanyl-L-cysteine + a uridine in tRNA + 2 reduced [2Fe-2S]-[ferredoxin] + ATP + H(+) = [ThiI sulfur-carrier protein]-L-cysteine + a 4-thiouridine in tRNA + 2 oxidized [2Fe-2S]-[ferredoxin] + AMP + diphosphate [RHEA:24176]
  [ThiS sulfur-carrier protein]-C-terminal Gly-Gly-AMP + S-sulfanyl-L-cysteinyl-[cysteine desulfurase] + AH2 = [ThiS sulfur-carrier protein]-C-terminal-Gly-aminoethanethioate + L-cysteinyl-[cysteine desulfurase] + A + AMP + 2 H(+) [RHEA:43340]
Member: phosphomethylpyrimidine synthase (EC 4.1.99.17). Genes: thiC (CUS_6958, E9SHY0)
  5-amino-1-(5-phospho-beta-D-ribosyl)imidazole + S-adenosyl-L-methionine = 4-amino-2-methyl-5-(phosphooxymethyl)pyrimidine + CO + 5'-deoxyadenosine + formate + L-methionine + 3 H(+) [RHEA:24840]
Member: thiazole synthase (EC 2.8.1.10). Genes: thiG (CUS_6954, E9SHL9)
  [ThiS sulfur-carrier protein]-C-terminal-Gly-aminoethanethioate + 2-iminoacetate + 1-deoxy-D-xylulose 5-phosphate = [ThiS sulfur-carrier protein]-C-terminal Gly-Gly + 2-[(2R,5Z)-2-carboxy-4-methylthiazol-5(2H)-ylidene]ethyl phosphate + 2 H2O + H(+) [RHEA:26297]
